D-ribose degradation in Marinomonas communis

Class: Carbohydrate metabolism. Proteins placed by automatic annotation (unreviewed entries).

Sub-pathway: D-ribose 5-phosphate from beta-D-ribopyranose
Step 2 of 2: ribokinase (EC 2.7.1.15). Genes: rbsK (C8D85_2861, A0A4R6WZN1)
  D-ribose + ATP = D-ribose 5-phosphate + ADP + H(+) [RHEA:13697]
